A KEGG organism pathway
Organism: Aeribacillus composti (Prokaryotes > Bacteria > Bacilli > Aeribacillus)
Projected from a reference pathway through KEGG orthologs, so not all of it need apply to this organism.

## Reaction sequence 1
(1) L-Glutamate => N-Acetyl-L-glutamate. Acetyl-CoA + L-Glutamate <=> CoA + N-Acetyl-L-glutamate (R00259, EC 2.3.1.1). Catalysed by amino-acid N-acetyltransferase: RI196_16140; glutamate N-acetyltransferase / amino-acid N-acetyltransferase: argJ (RI196_05360).
(2) N-Acetyl-L-glutamate => N-Acetyl-L-glutamate 5-phosphate. ATP + N-Acetyl-L-glutamate <=> ADP + N-Acetyl-L-glutamate 5-phosphate (R02649, EC 2.7.2.8). Catalysed by acetylglutamate kinase: argB (RI196_05365).
(3) N-Acetyl-L-glutamate 5-phosphate => N-Acetyl-L-glutamate 5-semialdehyde. N-Acetyl-L-glutamate 5-semialdehyde + Orthophosphate + NADP+ <=> N-Acetyl-L-glutamate 5-phosphate + NADPH + H+ (R03443, EC 1.2.1.38). Catalysed by N-acetyl-gamma-glutamyl-phosphate reductase: argC (RI196_05355).
(4) N-Acetyl-L-glutamate 5-semialdehyde => N-Acetylornithine. N-Acetylornithine + 2-Oxoglutarate <=> N-Acetyl-L-glutamate 5-semialdehyde + L-Glutamate (R02283, EC 2.6.1.11). Catalysed by acetylornithine/N-succinyldiaminopimelate aminotransferase: RI196_05370.
(5) N-Acetylornithine <=> L-Ornithine. N-Acetylornithine + L-Glutamate <=> L-Ornithine + N-Acetyl-L-glutamate (R02282, EC 2.3.1.35). Catalysed by glutamate N-acetyltransferase / amino-acid N-acetyltransferase: argJ.

## Reaction sequence 2
(1) Carbamoyl phosphate + L-Ornithine => L-Citrulline. Carbamoyl phosphate + L-Ornithine <=> Orthophosphate + L-Citrulline (R01398, EC 2.1.3.3). Catalysed by ornithine carbamoyltransferase: argF (RI196_05385).
(2) L-Citrulline + L-Aspartate => N-(L-Arginino)succinate. ATP + L-Citrulline + L-Aspartate <=> AMP + Diphosphate + N-(L-Arginino)succinate (R01954, EC 6.3.4.5). Catalysed by argininosuccinate synthase: RI196_13935.
(3) N-(L-Arginino)succinate => L-Arginine + Fumarate. N-(L-Arginino)succinate <=> Fumarate + L-Arginine (R01086, EC 4.3.2.1). Catalysed by argininosuccinate lyase: argH (RI196_13930).

## Reaction sequence 3 (genes listed for only part of it)
(1) Ammonia => L-Glutamine. ATP + L-Glutamate + Ammonia <=> ADP + Orthophosphate + L-Glutamine (R00253, EC 6.3.1.2). Catalysed by glutamine synthetase: glnA (RI196_10300).
(2) L-Glutamine => Carbamoyl phosphate. 2 ATP + L-Glutamine + HCO3- + H2O <=> 2 ADP + Orthophosphate + L-Glutamate + Carbamoyl phosphate (R00575, EC 6.3.5.5). Catalysed by carbamoyl-phosphate synthase large subunit: carB (RI196_11075), RI196_02855, RI196_05380; carbamoyl-phosphate synthase small subunit: RI196_11080, RI196_05375.
(3) Carbamoyl phosphate => L-Citrulline. Reaction R01398 (argF), as in step 1 of reaction sequence 2.
(4) L-Citrulline => N-(L-Arginino)succinate. Reaction R01954 (RI196_13935), as in step 2 of reaction sequence 2.
(5) N-(L-Arginino)succinate => L-Arginine. Reaction R01086 (argH), as in step 3 of reaction sequence 2.
(6) L-Arginine => CO2 + Ammonia. Reaction R13308. No gene is listed for this step.

## Further reactions
- L-Glutamate <=> Ammonia. L-Glutamate + NAD+ + H2O <=> 2-Oxoglutarate + Ammonia + NADH + H+ (R00243, EC 1.4.1.2). Catalysed by glutamate dehydrogenase: RI196_11860.
- L-Glutamate <=> Ammonia. L-Glutamate + NADP+ + H2O <=> 2-Oxoglutarate + Ammonia + NADPH + H+ (R00248, EC 1.4.1.4). Catalysed by glutamate dehydrogenase (NADP+): gdhA (RI196_09620).
- L-Glutamine => Ammonia. L-Glutamine + H2O <=> L-Glutamate + Ammonia (R00256, EC 3.5.1.2, 6.3.5.5). Catalysed by glutaminase: glsA (RI196_15230); carbamoyl-phosphate synthase large subunit: carB, RI196_02855, RI196_05380; carbamoyl-phosphate synthase small subunit: RI196_11080, RI196_05375; phosphoribosylformylglycinamidine synthase subunit PurQ / glutaminase: purQ (RI196_16735).
- Urea <=> Urea-1-carboxylate. ATP + Urea + HCO3- <=> ADP + Orthophosphate + Urea-1-carboxylate (R00774, EC 6.3.4.6). Catalysed by urea/guanidine carboxylase: uca (RI196_03035).
- Urea-1-carboxylate => CO2. Urea-1-carboxylate + H2O <=> 2 CO2 + 2 Ammonia (R00005, EC 3.5.1.54). Catalysed by allophanate hydrolase: atzF (RI196_03040).
- Urea => Ammonia + HCO3-. Urea + 2 H2O <=> HCO3- + 2 Ammonia (R13420, EC 3.5.1.5). Catalysed by urease subunit alpha: ureC (RI196_07340); urease subunit beta: RI196_07335; urease subunit gamma: RI196_07330.
- 2-Oxoglutarate => L-Glutamate. L-Aspartate + 2-Oxoglutarate <=> Oxaloacetate + L-Glutamate (R00355, EC 2.6.1.1). Catalysed by aspartate aminotransferase: RI196_11515.

The pathway described above: Arginine biosynthesis - Aeribacillus composti
KEGG pathway acop00220
Class: Metabolism > Amino acid metabolism

## Modules complete in this genome
- Ornithine biosynthesis, glutamate => ornithine (M00028)
- Arginine biosynthesis, ornithine => arginine (M00844)
